MapMan bin: Lipid metabolism > fatty acid biosynthesis > plastidial fatty acid synthase (ptFAS) system > termination of fatty acid chains > palmitoyl-ACP thioesterase (FATB)
Species: Helianthus annuus
Database: MapMan bin assignment (PLAZA 5.0)
Identifier: 5.1.4.7.2
Parent bin: Lipid metabolism > fatty acid biosynthesis > plastidial fatty acid synthase (ptFAS) system > termination of fatty acid chains

Genes assigned to this bin (5):
- HanXRQChr05g0138201
- HanXRQChr06g0180041
- HanXRQChr09g0240511
- HanXRQChr10g0311291
- HanXRQChr10g0311351
